Organism: Homo sapiens
Evidence: text mining, prediction, high-throughput screens or automatic expansion of pathway diagrams; not curated as such by hand

Text-mined or predicted regulation:
SATB1 (DNA-binding protein SATB1) induces transcription of [this gene product] [ExTRI; PMID 23554662]
Transcription factors without a cited paper, each regulates transcription of [this gene product]: CTCF, EGR1, ETS1 [PAZAR, DoRothEA confidence D]; ELF1, FOS, NFYB, PBX3, SP1 [ENCODE-proximal]; IRF3, SIX5, ZNF740 [ReMap, DoRothEA confidence D]; NFYA [ENCODE-proximal, ReMap, DoRothEA confidence D]

Target: SHKBP1
Identifier: Q8TBC3
Protein name: SH3KBP1-binding protein 1